Tetrahydrofolate biosynthesis in Geoalkalibacter ferrihydriticus DSM 17813

Class: Cofactor biosynthesis. Proteins placed by automatic annotation (unreviewed entries).

Sub-pathway: 7,8-dihydrofolate from 2-amino-4-hydroxy-6-hydroxymethyl-7,8-dihydropteridine diphosphate and 4-aminobenzoate
Step 1 of 2: dihydropteroate synthase (EC 2.5.1.15). Genes: GFER_08735 (A0A0C2DUI9)
  (7,8-dihydropterin-6-yl)methyl diphosphate + 4-aminobenzoate = 7,8-dihydropteroate + diphosphate [RHEA:19949]
Step 2 of 2: tetrahydrofolate synthase (EC 6.3.2.17); dihydrofolate synthase (EC 6.3.2.12). Genes: GFER_08785 (A0A0C2HQF1)
  (6S)-5,6,7,8-tetrahydrofolyl-(gamma-L-Glu)(n) + L-glutamate + ATP = (6S)-5,6,7,8-tetrahydrofolyl-(gamma-L-Glu)(n+1) + ADP + phosphate + H(+) [RHEA:10580]
  7,8-dihydropteroate + L-glutamate + ATP = 7,8-dihydrofolate + ADP + phosphate + H(+) [RHEA:23584]
  10-formyltetrahydrofolyl-(gamma-L-Glu)(n) + L-glutamate + ATP = 10-formyltetrahydrofolyl-(gamma-L-Glu)(n+1) + ADP + phosphate + H(+) [RHEA:51904]
  (6R)-5,10-methylenetetrahydrofolyl-(gamma-L-Glu)(n) + L-glutamate + ATP = (6R)-5,10-methylenetetrahydrofolyl-(gamma-L-Glu)(n+1) + ADP + phosphate + H(+) [RHEA:51912]

Not placed at a step:
Other members. Genes: GFER_15295 (A0A0C2EAU6)
